(R)-mevalonate biosynthesis in Thamnidium elegans

Class: Metabolic intermediate biosynthesis. Proteins placed by automatic annotation (unreviewed entries).

Sub-pathway: (R)-mevalonate from acetyl-CoA
Step 3 of 3: hydroxymethylglutaryl-CoA reductase (NADPH) (EC 1.1.1.34). Genes: INT48_006258 (A0A8H7SHY7), INT48_005515 (A0A8H7SYD4), INT48_004908 (A0A8H7VTV1)
  (R)-mevalonate + 2 NADP(+) + CoA = (3S)-3-hydroxy-3-methylglutaryl-CoA + 2 NADPH + 2 H(+) [RHEA:15989]
